phospholipid desaturation

Organism: Marchantia polymorpha
Source: MpolymorphaCyc enzyme list, placed on PMN pathways by enzyme name (computationally predicted pathway/genome database)

Identifier: PWY-762
Synonyms: fatty acid desaturation; polyunsaturated phospholipid biosynthesis
Pathway class: Phospholipid Biosynthesis
Evidence in the reference record: experimental
References: PMID 10677432

Summary (from the reference record of this pathway):
Fatty acids constitute a major component of plant membranes in the form of glycerolipids, mainly phosphoglycerolipids and glycosylglycerolipids. The majority of them have C16 or C18 carbon chains and are attached to the sn-1 and sn-2 positions of the glycerol backbone. In Arabidopsis, the major fatty acids are C16:0, C16:1, C16:2, C16:3, C18:1, C18:2, and C18:3. Unsaturated fatty acids are significant to membrane functions such as photosynthesis and cold tolerance. C16:3 and C18:3 together make up more than 90% of the fatty acid content of monogalactosyldiacylglycerol (MGDG), a major glycosylglycerolipid of leaf chloroplast membranes. C18:1 is desaturated from C18:0 in the form of stearoyl-ACP (oleate biosynthesis I (plants)) and is subsequently incorporated into glycerolipids. The rest of the unsaturated fatty acids, C16:1, C16:2, C16:3, C18:2 and C18:3, on the other hand, are desaturated from C16:0 or C18:1 after C16:0 and C18:1 are incorporated into glycerolipids. These latter desaturation processes are catalyzed by membrane-bound fatty acid desaturases, and occur in chloroplasts and ER. Fatty acid desaturation is best studied in Arabidopsis using desaturase mutants. The desaturation of phosphatidylglycerol occurs in the chloroplast, and the desaturation of phosphatidylcholine occurs in the ER. Note that desaturation occurs on both sn-1 and sn-2 acyl chains, and that the order of the desaturation steps on one chain versus the other is not known. Here, all the possible steps are presented.

Steps:
1. 1-oleoyl-2-oleoyl-phosphatidylcholine + dioxygen + 2 ferrocytochrome b5 + 2 H+ => 1-linoleoyl-2-oleoyl-phosphatidylcholine + 2 H2O + 2 ferricytochrome b5 (EC 1.14.19.22; RXN-8320)
   no enzyme is linked to this step in the database
2. 1-linoleoyl-2-oleoyl-phosphatidylcholine + dioxygen + 2 ferrocytochrome b5 + 2 H+ => 1-α-linolenoyl-2-oleoyl-phosphatidylcholine + 2 H2O + 2 ferricytochrome b5 (EC 1.14.19.25; RXN-8321)
   no enzyme is linked to this step in the database
3. 1-α-linolenoyl-2-oleoyl-phosphatidylcholine + dioxygen + 2 ferrocytochrome b5 + 2 H+ => 1-α-linolenoyl-2-linoleoyl-phosphatidylcholine + 2 H2O + 2 ferricytochrome b5 (EC 1.14.19.22; RXN-8330)
   no enzyme is linked to this step in the database
4. 1-oleoyl-2-oleoyl-phosphatidylcholine + dioxygen + 2 ferrocytochrome b5 + 2 H+ => 1-oleoyl-2-linoleoyl-phosphatidylcholine + 2 H2O + 2 ferricytochrome b5 (EC 1.14.19.22; RXN-8327)
   no enzyme is linked to this step in the database
5. 1-oleoyl-2-linoleoyl-phosphatidylcholine + dioxygen + 2 ferrocytochrome b5 + 2 H+ => 1-linoleoyl-2-linoleoyl-phosphatidylcholine + 2 H2O + 2 ferricytochrome b5 (EC 1.14.19.22; RXN-8322)
   no enzyme is linked to this step in the database
6. 1-linoleoyl-2-linoleoyl-phosphatidylcholine + dioxygen + 2 ferrocytochrome b5 + 2 H+ => 1-α-linolenoyl-2-linoleoyl-phosphatidylcholine + 2 H2O + 2 ferricytochrome b5 (EC 1.14.19.25; RXN-8323)
   no enzyme is linked to this step in the database
7. 1-α-linolenoyl-2-linoleoyl-phosphatidylcholine + dioxygen + 2 ferrocytochrome b5 + 2 H+ => 1-α-linolenoyl-2-α-linolenoyl-phosphatidylcholine + 2 H2O + 2 ferricytochrome b5 (EC 1.14.19.25; RXN-8331)
   no enzyme is linked to this step in the database
   follows step 3
8. 1-oleoyl-2-linoleoyl-phosphatidylcholine + dioxygen + 2 ferrocytochrome b5 + 2 H+ => 1-oleoyl-2-α-linolenoyl-phosphatidylcholine + 2 H2O + 2 ferricytochrome b5 (EC 1.14.19.25; RXN-8326)
   no enzyme is linked to this step in the database
   follows step 4
9. 1-oleoyl-2-α-linolenoyl-phosphatidylcholine + dioxygen + 2 ferrocytochrome b5 + 2 H+ => 1-linoleoyl-2-α-linolenoyl-phosphatidylcholine + 2 H2O + 2 ferricytochrome b5 (EC 1.14.19.22; RXN-8324)
   no enzyme is linked to this step in the database
10. 1-linoleoyl-2-oleoyl-phosphatidylcholine + dioxygen + 2 ferrocytochrome b5 + 2 H+ => 1-linoleoyl-2-linoleoyl-phosphatidylcholine + 2 H2O + 2 ferricytochrome b5 (EC 1.14.19.22; RXN-8328)
   no enzyme is linked to this step in the database
   follows step 1
11. 1-linoleoyl-2-linoleoyl-phosphatidylcholine + dioxygen + 2 ferrocytochrome b5 + 2 H+ => 1-linoleoyl-2-α-linolenoyl-phosphatidylcholine + 2 H2O + 2 ferricytochrome b5 (EC 1.14.19.25; RXN-8329)
   no enzyme is linked to this step in the database
   follows step 5
12. 1-linoleoyl-2-α-linolenoyl-phosphatidylcholine + dioxygen + 2 ferrocytochrome b5 + 2 H+ => 1-α-linolenoyl-2-α-linolenoyl-phosphatidylcholine + 2 H2O + 2 ferricytochrome b5 (EC 1.14.19.25; RXN-8325)
   no enzyme is linked to this step in the database
   follows step 9
13. 1-oleoyl-2-palmitoyl-phosphatidylglycerol + dioxygen + 2 reduced ferredoxin [iron-sulfur] cluster + 2 H+ => 1-linoleoyl-2-palmitoyl-phosphatidylglycerol + 2 H2O + 2 oxidized ferredoxin [iron-sulfur] cluster (EC 1.14.19.23; RXN-8316)
   enzyme: 1-18:1-2-16:0-phosphatidylglycerol desaturase, encoded by Mapoly0034s0071
14. 1-linoleoyl-2-palmitoyl-phosphatidylglycerol + dioxygen + 2 reduced ferredoxin [iron-sulfur] cluster + 2 H+ => 1-α-linolenoyl-2-palmitoyl-phosphatidylglycerol + 2 H2O + 2 oxidized ferredoxin [iron-sulfur] cluster (EC 1.14.19.35; RXN-8317)
   enzyme: 1-18:2-2-16:0-phosphatidylglycerol desaturase, encoded by Mapoly0034s0071
15. 1-α-linolenoyl-2-palmitoyl-phosphatidylglycerol + dioxygen + 2 reduced ferredoxin [iron-sulfur] cluster + 2 H+ => 1-α-linolenoyl-2-(3E)-hexadecenoyl-phosphatidylglycerol + 2 H2O + 2 oxidized ferredoxin [iron-sulfur] cluster (EC 1.14.19.43; RXN-8319)
   enzyme: 1-18:3-2-16:0-phosphatidylglycerol desaturase, encoded by Mapoly0034s0071
16. 1-oleoyl-2-palmitoyl-phosphatidylglycerol + dioxygen + 2 reduced ferredoxin [iron-sulfur] cluster + 2 H+ => 1-oleoyl-2-(3E)-hexadecenoyl-phosphatidylglycerol + 2 H2O + 2 oxidized ferredoxin [iron-sulfur] cluster (EC 1.14.19.43; RXN-1725)
   enzyme: 1-18:1-2-16:0-phosphatidylglycerol desaturase, encoded by Mapoly0034s0071
17. 1-oleoyl-2-(3E)-hexadecenoyl-phosphatidylglycerol + dioxygen + 2 reduced ferredoxin [iron-sulfur] cluster + 2 H+ => 1-linoleoyl-2-(3E)-hexadecenoyl-phosphatidylglycerol + 2 H2O + 2 oxidized ferredoxin [iron-sulfur] cluster (EC 1.14.19.23; RXN-1726)
   no enzyme is linked to this step in the database
18. 1-linoleoyl-2-palmitoyl-phosphatidylglycerol + dioxygen + 2 reduced ferredoxin [iron-sulfur] cluster + 2 H+ => 1-linoleoyl-2-(3E)-hexadecenoyl-phosphatidylglycerol + 2 H2O + 2 oxidized ferredoxin [iron-sulfur] cluster (EC 1.14.19.43; RXN-8318)
   enzyme: 1-18:2-2-16:0-phosphatidylglycerol desaturase, encoded by Mapoly0034s0071
   follows step 13
19. 1-linoleoyl-2-(3E)-hexadecenoyl-phosphatidylglycerol + dioxygen + 2 reduced ferredoxin [iron-sulfur] cluster + 2 H+ => 1-α-linolenoyl-2-(3E)-hexadecenoyl-phosphatidylglycerol + 2 H2O + 2 oxidized ferredoxin [iron-sulfur] cluster (EC 1.14.19.35; RXN-1727)
   no enzyme is linked to this step in the database
   follows step 17
20. 1-palmitoyl-2-oleoyl-phosphatidylcholine + dioxygen + 2 ferrocytochrome b5 + 2 H+ => 1-palmitoyl-2-linoleoyl-phosphatidylcholine + 2 H2O + 2 ferricytochrome b5 (EC 1.14.19.22; RXN-8360)
   no enzyme is linked to this step in the database
21. 1-palmitoyl-2-linoleoyl-phosphatidylcholine + dioxygen + 2 ferrocytochrome b5 + 2 H+ => 1-palmitoyl-2-α-linolenoyl-phosphatidylcholine + 2 H2O + 2 ferricytochrome b5 (EC 1.14.19.25; RXN-8361)
   no enzyme is linked to this step in the database

Genes (1): Mapoly0034s0071
